One subsystem of EMBL GEMs bacterium endosymbiont of Mortierella elongata FMR23 6, a genome-scale metabolic model of bacterium endosymbiont of Mortierella elongata FMR23 6: 3 reactions and 2 genes.
The model file names no subsystems; reactions are grouped by the subsystem or pathway that their identifiers have in BiGG, VMH, KEGG or MetaCyc, so a group may be only a fragment of its pathway.

1. 2 Methylprop 2 enoyl CoA  2 Methylbut 2 enoyl CoA, EC 4.2.1.17
   H2O + Trans-2-Methylbut-2-enoyl-CoA <-> (S)-3-Hydroxy-2-methylbutyryl-CoA  (cytosol)

2. 3 hydroxyacyl CoA dehydrogenase  2 Methylacetoacetyl CoA, EC 1.1.1.35
   Nicotinamide adenine dinucleotide + (S)-3-Hydroxy-2-methylbutyryl-CoA <-> H+ + Nicotinamide adenine dinucleotide - reduced + 2-Methyl-3-acetoacetyl-CoA  (cytosol)
   Genes: WP_045363296.1

3. 2-Methylacetyl-CoA thiolase, EC 2.3.1.9
   Coenzyme A + 2-Methyl-3-acetoacetyl-CoA -> Acetyl-CoA + Propanoyl-CoA  (cytosol)
   Genes: WP_045365956.1

Genes: WP_045363296.1, WP_045365956.1

Subsystem: Valine, leucine and isoleucine degradation